Carbohydrate-active enzymes of one genome, by CAZy family (locus or protein name [GenBank protein]).
Glycoside Hydrolases (GH) in 52 proteins; GlycosylTransferases (GT) in 46 proteins; Polysaccharide Lyases (PL) in 6 proteins; Carbohydrate Esterases (CE) in 2 proteins; Auxiliary Activitys (AA) in 1 proteins; Carbohydrate-Binding Modules (CBM) in 8 proteins

GH3 (5): PsaNZ45_12960 [APP97716.1]; PsaNZ45_22285 [APP99400.1]; PsaNZ45_19295 [APP98859.1]; PsaNZ45_19925 [APP98973.1]; PsaNZ45_12290 [APQ00948.1]
GH5 (2): PsaNZ45_02440 (fragment) [APP95793.1]; PsaNZ45_02445 (fragment) [APP95794.1]
GH8 (1): PsaNZ45_23900 [APP99695.1]
GH13 (4): PsaNZ45_17150 [APP98464.1]; PsaNZ45_15970 [APP98248.1]; PsaNZ45_17670 [APP98560.1]; PsaNZ45_15965 [APP98247.1]
GH15 (2): PsaNZ45_13615 [APP97837.1]; PsaNZ45_17625 [APP98552.1]
GH17+GT2 (1): PsaNZ45_07545 [APP96721.1]
GH18+CBM12 (1): PsaNZ45_02210 [APP95753.1]
GH19 (1): PsaNZ45_02530 [APP95810.1]
GH23 (5): PsaNZ45_14925 [APQ00972.1]; PsaNZ45_06770 [APP96576.1]; PsaNZ45_18540 [APP98719.1]; PsaNZ45_07195 [APP96655.1]; PsaNZ45_20010 [APP98989.1]
GH23+CBM50+CBM50+CBM50 (1): PsaNZ45_19405 [APP98880.1]
GH24 (1): PsaNZ45_01510 [APP95624.1]
GH25 (1): PsaNZ45_29960 [APQ01125.1]
GH28 (1): PsaNZ45_08870 [APP96966.1]
GH32 (1): PsaNZ45_24650 [APP99833.1]
GH33 (1): PsaNZ45_10210 [APP97205.1]
GH39 (2): PsaNZ45_20070 [APP99001.1]; PsaNZ45_29355 [APQ00705.1]
GH68 (4): PsaNZ45_18885 (fragment) [APP98783.1]; PsaNZ45_18890 (fragment) [APP98784.1]; PsaNZ45_29730 [APQ00774.1]; PsaNZ45_30115 [APQ01155.1]
GH73 (1): PsaNZ45_10460 [APP97253.1]
GH77 (1): PsaNZ45_17665 [APP98559.1]
GH102 (1): PsaNZ45_23920 [APQ01065.1]
GH103 (2): PsaNZ45_04945 [APP96236.1]; PsaNZ45_04980 [APP96243.1]
GH128 (1): PsaNZ45_12975 [APP97719.1]
GH186 (3): PsaNZ45_29345 (MdoD) [APQ00703.1]; PsaNZ45_11320 [APP97414.1]; PsaNZ45_26920 [APQ01087.1]
GHnc (6): PsaNZ45_08800 [APP96954.1]; PsaNZ45_25240 [APP99943.1]; PsaNZ45_24705 [APP99843.1]; PsaNZ45_08235 [APP96849.1]; PsaNZ45_20340 [APP99046.1]; PsaNZ45_04950 [APP96237.1]
GT2 (13): PsaNZ45_26595 [APQ00193.1]; PsaNZ45_18140 [APP98645.1]; PsaNZ45_23525 [APP99630.1]; PsaNZ45_11895 [APP97522.1]; PsaNZ45_05290 [APP96300.1]; PsaNZ45_05285 [APP96299.1]; PsaNZ45_10480 [APP97257.1]; PsaNZ45_06530 [APP96531.1]; PsaNZ45_06060 [APP96441.1]; PsaNZ45_11875 [APP97518.1]; PsaNZ45_23910 [APP99697.1]; PsaNZ45_16720 [APP98384.1]; PsaNZ45_26915 [APQ00255.1]
GT2+GT2 (2): PsaNZ45_10475 [APP97256.1]; PsaNZ45_10310 [APP97223.1]
GT4 (11): PsaNZ45_11865 [APP97516.1]; PsaNZ45_20080 [APP99003.1]; PsaNZ45_05325 [APP96307.1]; PsaNZ45_11860 [APP97515.1]; PsaNZ45_26005 [APQ00083.1]; PsaNZ45_23570 [APQ01061.1]; PsaNZ45_05730 [APP96379.1]; PsaNZ45_11870 [APP97517.1]; PsaNZ45_26055 [APQ00092.1]; PsaNZ45_20065 [APP99000.1]; PsaNZ45_20075 [APP99002.1]
GT4+GT4 (1): PsaNZ45_23540 [APP99633.1]
GT5 (1): PsaNZ45_17655 [APP98557.1]
GT9 (2): PsaNZ45_26065 [APQ00094.1]; PsaNZ45_26060 [APQ00093.1]
GT19 (1): PsaNZ45_07665 [APP96745.1]
GT28 (1): PsaNZ45_22865 [APP99508.1]
GT30 (1): PsaNZ45_25940 [APQ00071.1]
GT35 (1): PsaNZ45_26935 [APQ00258.1]
GT51 (4): PsaNZ45_24160 [APP99736.1]; PsaNZ45_04810 [APP96214.1]; PsaNZ45_28050 [APQ00462.1]; PsaNZ45_26775 [APQ00227.1]
GT73 (1): PsaNZ45_15930 [APP98241.1]
GT83 (1): PsaNZ45_16735 [APP98387.1]
GT104 (1): PsaNZ45_09595 [APQ00918.1]
GT119 (2): PsaNZ45_22870 [APP99509.1]; PsaNZ45_04940 [APQ00873.1]
GTnc (2): PsaNZ45_17700 [APP98566.1]; PsaNZ45_16215 [APP98295.1]
PL1 (2): PsaNZ45_21375 [APP99232.1]; PsaNZ45_22245 [APP99393.1]
PL3 (1): PsaNZ45_06745 [APP96572.1]
PL5 (1): PsaNZ45_06030 (AlgL) [APP96435.1]
PL7 (2): PsaNZ45_13145 [APP97751.1]; PsaNZ45_26125 [APQ00106.1]
CE4 (1): PsaNZ45_19155 [APP98832.1]
CE11 (1): PsaNZ45_22835 [APP99502.1]
AA10 (1): PsaNZ45_16530 [APQ00998.1]
CBM48+GH13 (3): PsaNZ45_17680 [APP98562.1]; PsaNZ45_15960 [APP98246.1]; PsaNZ45_17660 [APP98558.1]
CBM50 (3): PsaNZ45_07750 [APP96761.1]; PsaNZ45_25800 [APQ00045.1]; PsaNZ45_00285 [APP95399.1]

Name of this entry: Pseudomonas syringae pv. actinidiae NZ-45.